Isopentenyl diphosphate biosynthesis via DXP pathway in Oxynema aestuarii AP17

Class: Isoprenoid biosynthesis. Proteins placed by automatic annotation (unreviewed entries).

Sub-pathway: isopentenyl diphosphate from 1-deoxy-D-xylulose 5-phosphate
Step 1 of 6: 1-deoxy-D-xylulose-5-phosphate reductoisomerase (EC 1.1.1.267). Genes: dxr (HCG48_04900, A0A6H1TV21)
  2-C-methyl-D-erythritol 4-phosphate + NADP(+) = 1-deoxy-D-xylulose 5-phosphate + NADPH + H(+) [RHEA:13717]
Step 2 of 6: 2-C-methyl-D-erythritol 4-phosphate cytidylyltransferase (EC 2.7.7.60). Genes: ispD (HCG48_20540, A0A6H1U2T8)
  2-C-methyl-D-erythritol 4-phosphate + CTP + H(+) = 4-CDP-2-C-methyl-D-erythritol + diphosphate [RHEA:13429]
Step 3 of 6: 4-(cytidine 5'-diphospho)-2-C-methyl-D-erythritol kinase (EC 2.7.1.148). Genes: ispE (HCG48_25065, A0A6H1U4W3)
  4-CDP-2-C-methyl-D-erythritol + ATP = 4-CDP-2-C-methyl-D-erythritol 2-phosphate + ADP + H(+) [RHEA:18437]
Step 4 of 6: 2-C-methyl-D-erythritol 2,4-cyclodiphosphate synthase (EC 4.6.1.12). Genes: ispF (HCG48_15115, A0A6H1TYU7)
  4-CDP-2-C-methyl-D-erythritol 2-phosphate = 2-C-methyl-D-erythritol 2,4-cyclic diphosphate + CMP [RHEA:23864]
Step 5 of 6: (E)-4-hydroxy-3-methylbut-2-enyl-diphosphate synthase (ferredoxin) (EC 1.17.7.1). Genes: ispG (HCG48_09200, A0A6H1TX06)
  (2E)-4-hydroxy-3-methylbut-2-enyl diphosphate + 2 oxidized [2Fe-2S]-[ferredoxin] + H2O = 2-C-methyl-D-erythritol 2,4-cyclic diphosphate + 2 reduced [2Fe-2S]-[ferredoxin] + H(+) [RHEA:26119]
Step 6 of 6: 4-hydroxy-3-methylbut-2-enyl diphosphate reductase (EC 1.17.7.4). Genes: ispH (HCG48_20020, A0A6H1U1R6)
  dimethylallyl diphosphate + 2 oxidized [2Fe-2S]-[ferredoxin] + H2O = (2E)-4-hydroxy-3-methylbut-2-enyl diphosphate + 2 reduced [2Fe-2S]-[ferredoxin] + 2 H(+) [RHEA:24825]
  isopentenyl diphosphate + 2 oxidized [2Fe-2S]-[ferredoxin] + H2O = (2E)-4-hydroxy-3-methylbut-2-enyl diphosphate + 2 reduced [2Fe-2S]-[ferredoxin] + 2 H(+) [RHEA:24488]
